Citrate cycle (TCA cycle) in unclassified Ruminococcaceae (metagenomic species pangenome msp_1216)
Subsystem of Gut microbiome atlas model msp_1216, a genome-scale metabolic model of unclassified Ruminococcaceae (metagenomic species pangenome msp_1216). It holds 8 reactions.
The model file names no subsystems; reactions are grouped by the subsystem or pathway that their identifiers have in BiGG, VMH, KEGG or MetaCyc, so a group may be only a fragment of its pathway.

1. Pyruvate:carbon-dioxide ligase (ADP-forming) (rxn00250), EC 6.4.1.1
   ATP + Pyruvate + H2CO3 <-> ADP + Phosphate + Oxaloacetate + H+  (cytosol)

2. Citrate oxaloacetate-lyase ((pro-3S)-CH2COO- -> acetyl-CoA) (rxn00256), EC 2.3.3.1, 2.3.3.3, 4.1.3.7
   H2O + Acetyl-CoA + Oxaloacetate -> CoA + H+ + Citrate  (cytosol)

3. citrate hydro-lyase (rxn00974), EC 4.2.1.3, 4.2.1.4
   Citrate <-> H2O + cis-Aconitate  (cytosol)

4. isocitrate hydro-lyase (rxn01388), EC 4.2.1.3
   Isocitrate <-> H2O + cis-Aconitate  (cytosol)

5. Isocitrate:NAD+ oxidoreductase (decarboxylating) (rxn00505), EC 1.1.1.41, 1.1.1.286
   NAD + Isocitrate -> NADH + CO2 + 2-Oxoglutarate  (cytosol)

6. (S)-Malate hydro-lyase (rxn00799), EC 4.2.1.2
   L-Malate <-> H2O + Fumarate  (cytosol)

7. Succinate:ubiquinone oxidoreductase (rxn06109), EC 1.3.5.1
   Succinate + Q <-> Fumarate + QH2  (cytosol)

8. succinyl-CoA:enzyme N6-(dihydrolipoyl)lysine S-succinyltransferase (rxn01872), EC 2.3.1.61
   Succinyl-CoA + Dihydrolipoamide <-> CoA + S-Succinyldihydrolipoamide  (cytosol)